FMN biosynthesis in Agrobacterium bohemicum

Class: Cofactor biosynthesis. Proteins placed by automatic annotation (unreviewed entries).

Sub-pathway: FMN from riboflavin (ATP route)
Step 1 of 1: riboflavin kinase (EC 2.7.1.26); FAD synthase (EC 2.7.7.2). Genes: ATO67_11025 (A0A135NZI6)
  riboflavin + ATP = FMN + ADP + H(+) [RHEA:14357]
  FMN + ATP + H(+) = FAD + diphosphate [RHEA:17237]
